A KEGG organism pathway
Organism: Klebsiella planticola (Prokaryotes > Bacteria > Enterobacteria > Klebsiella)
Projected from a reference pathway through KEGG orthologs, so not all of it need apply to this organism.

Interactions and regulation (reference wiring, genes placed by orthology)
- Key: -> activation, -| inhibition, => induced expression, =| repressed expression, --- binding, -+- dissociation, ..> indirect effect, -/- lost interaction, ... state change.
- Sulfate/Thiosulfate is linked to the complex of B1209_06640 [cysA] + B1209_06635 [cysW] + B1209_06630 [cysU] + B1209_06625 [cysP] (relation type not given)
- Orthophosphate is linked to the complex of B1209_26940 [pstB] + B1209_26935 [pstA] + B1209_26930 [pstC] + B1209_26925 [pstS] (relation type not given)
- Nitrate/Nitrite/Cyanate is linked to the complex of B1209_10470 [nrtC] + B1209_10465 [nrtB] + B1209_10460 [nrtA] (relation type not given)
- L-Lysine/L-Arginine/L-Ornithine is linked to the complex of B1209_07155 [argT]/B1209_14385 [argT]/B1209_20150 [argT] + B1209_07165 [hisQ]/B1209_08160 [hisQ] + B1209_07170 [hisM]/B1209_08165 [hisM] + B1209_07175 [hisP]/B1209_27435 [hisP] (relation type not given)
- L-Glutamine is linked to the complex of glnQ + B1209_18570 [glnP] + B1209_18565 [glnH] (relation type not given)
- Orthophosphoric monoester is linked to the complex of B1209_21730 [phnC] + B1209_21740 [phnE]/B1209_21745 [phnE] (relation type not given)
- L-Histidine is linked to the complex of B1209_07175 [hisP]/B1209_27435 [hisP] + B1209_07165 [hisQ]/B1209_08160 [hisQ] + B1209_07170 [hisM]/B1209_08165 [hisM] + B1209_07160 [hisJ] (relation type not given)
- Lipopolysaccharide is linked to the complex of B1209_08370 [wzt] + B1209_08365 [wzm] (relation type not given)
- Taurine is linked to the complex of tauB + B1209_21625 [tauC]/B1209_24640 [tauC] + B1209_21635 [tauA]/B1209_24645 [tauA] (relation type not given)
- Alkanesulfonate is linked to the complex of B1209_11010 [ssuB]/B1209_17895 [ssuB]/B1209_21770 [ssuB] + ssuC group (ssuC, B1209_09980 [ssuC], B1209_11005 [ssuC], B1209_21775 [ssuC]) + B1209_04940 [ssuA] group (B1209_04940 [ssuA], B1209_09970 [ssuA], B1209_10995 [ssuA], B1209_11000 [ssuA], B1209_17880 [ssuA], B1209_21780 [ssuA]) (relation type not given)
- 4-Amino-5-hydroxymethyl-2-methylpyrimidine/N-Formyl-4-amino-5-aminomethyl-2-methylpyrimidine is linked to the complex of B1209_13520 [thiZ] + B1209_13525 [thiX] + B1209_13530 [thiY] (relation type not given)
- L-Arginine is linked to the complex of B1209_18240 [artQ] + artM + B1209_18235 [artI] + B1209_24745 [artJ] (relation type not given)
- L-Glutamate/L-Aspartate is linked to the complex of artP + B1209_19370 [gltJ] + B1209_19375 [gltK] + B1209_19365 [gltI] (relation type not given)
- Octopine/Nopaline is linked to the complex of B1209_15495 [occP] + B1209_15505 [occQ]/B1209_27395 [occQ] + B1209_15500 [occM]/B1209_27400 [occM] + B1209_15510 [occT]/B1209_27385 [occT]/B1209_27405 [occT] (relation type not given)
- Spermidine/Putrescine is linked to the complex of B1209_16610 [potA] + B1209_16615 [potB] + B1209_16620 [potC] + B1209_16625 [potD] (relation type not given)
- Thiamine is linked to the complex of thiP + B1209_22825 [thiB] (relation type not given)
- Fe3+ is linked to the complex of B1209_11170 [afuC]/B1209_17665 [afuC] + B1209_11165 [afuB] group (B1209_11165 [afuB], B1209_13960 [afuB], B1209_17670 [afuB], B1209_21660 [afuB]) + B1209_11160 [afuA]/B1209_13965 [afuA] (relation type not given)
- Molybdate is linked to the complex of B1209_18880 [modF] + B1209_18855 [modC] + modB + B1209_10905 [modA]/B1209_18865 [modA] (relation type not given)
- L-Cystine is linked to the complex of B1209_03590 [tcyC] + B1209_03585 [tcyB]/B1209_09015 [tcyB] + B1209_03595 [tcyA]/B1209_09005 [tcyA] (relation type not given)
- Lipoprotein is linked to B1209_16675 [lolC_E_F] (relation type not given)
- Putrescine is linked to the complex of B1209_18300 [potI] + B1209_18305 [potH] (relation type not given)
- 2-Aminoethylphosphonate is linked to the complex of B1209_00245 [phnV] + B1209_00235 [phnT] + B1209_00230 [phnS] (relation type not given)
- Lipopolysaccharide is linked to the complex of B1209_02600 [lptB] + B1209_24210 [lptF] (relation type not given)
- Heme is linked to the complex of B1209_11190 [ccmA] + B1209_11200 [ccmC] (relation type not given)
- Maltose/Maltodextrin is linked to the complex of B1209_21025 [malK] group (B1209_21025 [malK], B1209_25420 [malK], B1209_09630 [msmX], B1209_09850 [msmX]) + malG + B1209_25435 [malF] + B1209_25430 [malE] (relation type not given)
- Betaine/Choline/L-Proline is linked to the complex of B1209_05560 [proV]/B1209_15670 [proV] + B1209_05555 [proW] + B1209_05550 [proX]/B1209_15655 [proX] (relation type not given)
- Betaine/Choline/L-Proline is linked to the complex of B1209_07940 [opuA] + B1209_07945 [opuBD]/B1209_09905 [opuBD]/B1209_09910 [opuBD] + B1209_07930 [opuC]/B1209_09900 [opuC] (relation type not given)
- Galactose oligosaccharide/Cyclomaltodextrin/Maltodextrin is linked to the complex of B1209_21025 [malK] group + B1209_21005 [ganQ] + B1209_21020 [cycB] (relation type not given)
- L-Valine/L-Leucine/L-Isoleucine is linked to the complex of B1209_13435 [livF]/B1209_20235 [livF] + livG/B1209_13440 [livG]/B1209_20230 [livG] + livM/B1209_13445 [livM] + B1209_13450 [livH]/B1209_20220 [livH] + B1209_01555 [livK] group (B1209_01555 [livK], B1209_01565 [livK], B1209_13455 [livK], B1209_20240 [livK]) (relation type not given)
- Melibiose/Raffinose/Isomaltotriose is linked to B1209_09630 [msmX]/B1209_09850 [msmX] (relation type not given)
- Mannitol/D-Sorbitol is linked to B1209_21025 [malK] group (relation type not given)
- D-Methionine is linked to the complex of B1209_04915 [metN]/B1209_13145 [metN]/B1209_22070 [metN] + B1209_04920 [metI] group (B1209_04920 [metI], B1209_11345 [metI], B1209_13140 [metI], B1209_22075 [metI]) + metQ group (metQ, B1209_00395 [metQ], B1209_04925 [metQ], B1209_11340 [metQ], B1209_13150 [metQ]) (relation type not given)
- Urea is linked to the complex of B1209_12780 [urtE]/B1209_18740 [urtE] + B1209_12775 [urtD] + B1209_12770 [urtC] + B1209_12760 [urtA] (relation type not given)
- Sucrose/Maltose/alpha,alpha-Trehalose is linked to B1209_09630 [msmX]/B1209_09850 [msmX] (relation type not given)
- Pectate/D-Galacturonate is linked to the complex of B1209_04620 [togA] + B1209_04625 [togN] + B1209_04630 [togM] (relation type not given)
- Oligopeptide is linked to the complex of oppD + B1209_10620 [oppC] + oppB + B1209_10610 [oppA]/B1209_15360 [oppA]/B1209_17730 [oppA] (relation type not given)
- Dipeptide/Heme/5-Aminolevulinate is linked to the complex of dppF + B1209_01025 [dppD] + B1209_01020 [dppC] + B1209_01015 [dppB] + B1209_01010 [dppA]/B1209_14115 [dppA] (relation type not given)
- alpha,alpha-Trehalose/Maltose is linked to B1209_21025 [malK]/B1209_25420 [malK] (relation type not given)
- Glutathione is linked to the complex of B1209_18440 [gsiA] + B1209_18425 [gsiD] + B1209_18435 [gsiB] (relation type not given)
- Nickel(2+) is linked to the complex of B1209_01315 [nikE] + B1209_01320 [nikD] + B1209_01325 [nikC] + B1209_01330 [nikB] + B1209_01335 [nikA] (relation type not given)
- Cellobiose is linked to B1209_09630 [msmX]/B1209_09850 [msmX] (relation type not given)
- alpha-1,5-L-Arabinobiose/alpha-1,5-L-Arabinotriose/alpha-1,5-L-Arabinotetraose is linked to B1209_09630 [msmX]/B1209_09850 [msmX] (relation type not given)
- Chitobiose is linked to B1209_09630 [msmX]/B1209_09850 [msmX] (relation type not given)
- Phospholipid is linked to the complex of B1209_02630 [mlaF] + B1209_02635 [mlaE] + B1209_02645 [mlaC] + B1209_02640 [mlaD] + B1209_02650 [mlaB] (relation type not given)
- Vitamin B12 is linked to the complex of B1209_10765 [btuD] + B1209_10750 [btuC] + B1209_22275 [btuF] (relation type not given)
- Coelichelin/Fe-enterobactin is linked to the complex of B1209_19725 [fepB] + B1209_19735 [fepD] + B1209_19745 [fepC] + B1209_19740 [fepG] (relation type not given)
- Fe(III)hydroxamate is linked to B1209_22310 [fhuC] (relation type not given)
- D-Glucose/D-Mannose is linked to B1209_09630 [msmX]/B1209_09850 [msmX] (relation type not given)
- Zinc cation is linked to the complex of B1209_09320 [znuC] + B1209_09315 [znuB] + B1209_09325 [znuA] (relation type not given)
- Fe2+/Manganese is linked to the complex of B1209_05240 [sitB] + B1209_05230 [sitD] + B1209_05235 [sitC] + B1209_05245 [sitA] (relation type not given)
- L-Arabinose is linked to the complex of araG + B1209_09130 [araF] (relation type not given)
- Methyl beta-D-galactoside is linked to the complex of B1209_07820 [mglA] + B1209_07825 [mglC] + B1209_07815 [mglB] (relation type not given)
- D-Xylose is linked to the complex of B1209_00860 [xylG] + B1209_00855 [xylH]/B1209_03755 [xylH] + B1209_00865 [xylF]/B1209_03765 [xylF] (relation type not given)
- AI-2/D-Ribose/D-Xylose is linked to the complex of B1209_08620 [rbsA] group (B1209_08620 [rbsA], B1209_08900 [rbsA], B1209_12945 [rbsA], B1209_25130 [rbsA], B1209_26815 [rbsA]) + B1209_08625 [rbsC] group (B1209_08625 [rbsC], B1209_08905 [rbsC], B1209_12940 [rbsC], B1209_19585 [rbsC], B1209_19590 [rbsC]) + B1209_08630 [rbsB] group (B1209_08630 [rbsB], B1209_08895 [rbsB], B1209_12955 [rbsB], B1209_19575 [rbsB], B1209_26805 [rbsB]) (relation type not given)
- D-Galactofuranose is linked to the complex of B1209_24415 [ytfQ] + B1209_24400 [ytfT] (relation type not given)
- D-Allose is linked to the complex of B1209_25105 [alsA] + B1209_25110 [alsC] (relation type not given)
- D-Rhamnose is linked to the complex of B1209_26480 [rhaT] + B1209_26490 [rhaQ] + B1209_26485 [rhaP] + B1209_26475 [rhaS] (relation type not given)
- Erythritol is linked to the complex of B1209_19810 [eryE] + B1209_19800 [eryG] (relation type not given)
- AI-2 is linked to the complex of B1209_03100 [lsrD] + B1209_03105 [lsrB] (relation type not given)
- sn-Glycerol 3-phosphate is linked to the complex of ugpC/B1209_24130 [ugpC] + B1209_01600 [ugpE]/B1209_24120 [ugpE] + B1209_01595 [ugpA]/B1209_24115 [ugpA] + B1209_01590 [ugpB]/B1209_24135 [ugpB] (relation type not given)
- myo-Inositol is linked to the complex of B1209_20265 [inositol transport system ATP-binding protein] + B1209_20260 [inositol transport system permease protein] + B1209_19210 [inositol transport system substrate-binding protein]/B1209_20270 [inositol transport system substrate-binding protein] (relation type not given)

Genes
- B1209_06625: thiosulfate transporter subunit [K02048]
- B1209_00490: sulfate transporter subunit [K23163]
- B1209_06630: sulfate ABC transporter permease subunit CysT [K02046]
- B1209_06635: sulfate ABC transporter permease subunit CysW [K02047]
- B1209_06640: sulfate ABC transporter ATP-binding protein [K02045; EC 7.3.2.3]
- B1209_10460: nitrate/bicarbonate ABC transporter substrate-binding protein [K15576]
- B1209_10465: nitrate ABC transporter, permease protein [K15577]
- B1209_10470: nitrate ABC transporter ATP-binding protein [K15578; EC 7.3.2.4]
- B1209_21635: taurine ABC transporter substrate-binding protein [K15551]
- B1209_24645: taurine ABC transporter substrate-binding protein [K15551]
- B1209_21625: taurine transporter subunit [K15552]
- B1209_24640: taurine ABC transporter permease [K15552]
- tauB (B1209_21630): taurine transporter ATP-binding subunit [K10831; EC 7.6.2.7]
- B1209_04940: sulfonate ABC transporter substrate-binding protein [K15553]
- B1209_09970: sulfonate ABC transporter substrate-binding protein [K15553]
- B1209_10995: sulfonate ABC transporter substrate-binding protein [K15553]
- B1209_11000: ABC transporter substrate-binding protein [K15553]
- B1209_17880: aliphatic sulfonate ABC transporter substrate-binding protein [K15553]
- B1209_21780: alkanesulfonate-binding protein [K15553]
- B1209_09980: ABC transporter permease [K15554]
- B1209_11005: sulfonate ABC transporter permease [K15554]
- ssuC (B1209_17890): alkanesulfonate transporter permease subunit [K15554]
- B1209_21775: ABC transporter permease [K15554]
- B1209_11010: ABC transporter [K15555; EC 7.6.2.14]
- B1209_17895: aliphatic sulfonates ABC transporter ATP-binding protein [K15555; EC 7.6.2.14]
- B1209_21770: ABC transporter ATP-binding protein [K15555; EC 7.6.2.14]
- B1209_13530: thiamine biosynthesis protein [K15598]
- B1209_13525: ABC transporter permease [K15599]
- B1209_13520: nitrate/sulfonate/bicarbonate ABC transporter ATP-binding protein [K15600]
- B1209_10905: molybdate ABC transporter substrate-binding protein [K02020]
- B1209_18865: molybdate ABC transporter substrate-binding protein [K02020]
- modB (B1209_18860): molybdate ABC transporter permease [K02018]
- B1209_18855: molybdenum ABC transporter ATP-binding protein [K02017; EC 7.3.2.5]
- B1209_18880: molybdate ABC transporter ATP-binding protein ModF [K05776]
- B1209_11160: iron ABC transporter substrate-binding protein [K02012]
- B1209_13965: ABC transporter substrate-binding protein [K02012]
- B1209_11165: spermidine/putrescine ABC transporter permease [K02011]
- B1209_13960: ABC transporter permease [K02011]
- B1209_17670: iron ABC transporter permease [K02011]
- B1209_21660: iron ABC transporter permease [K02011]
- B1209_11170: lipase [K02010; EC 7.2.2.7]
- B1209_17665: amino acid ABC transporter substrate-binding protein [K02010; EC 7.2.2.7]
- B1209_22825: thiamine transporter substrate binding subunit [K02064]
- thiP (B1209_22830): thiamine/thiamine pyrophosphate ABC transporter permease ThiP [K02063]
- B1209_16625: spermidine/putrescine ABC transporter substrate-binding protein PotD [K11069]
- B1209_16620: spermidine/putrescine ABC transporter permease PotC [K11070]
- B1209_16615: spermidine/putrescine ABC transporter permease PotB [K11071]
- B1209_16610: putrescine/spermidine ABC transporter ATP-binding protein [K11072; EC 7.6.2.11]
- B1209_18300: putrescine ABC transporter permease PotI [K11074]
- B1209_18305: putrescine ABC transporter permease PotH [K11075]
- B1209_00230: 2-aminoethylphosphonate ABC transporter substrate-binding protein [K11081]
- B1209_00245: 2-aminoethylphosphonate ABC transport system, membrane component PhnV [K11082]
- B1209_00235: 2-aminoethylphosphonate ABC transport system ATP-binding subunit PhnT [K11084]
- B1209_05550: glycine betaine ABC transporter substrate-binding protein [K02002]
- B1209_15655: glycine/betaine ABC transporter substrate-binding protein [K02002]
- B1209_05555: proline/betaine ABC transporter permease ProW [K02001]
- B1209_05560: glycine betaine/L-proline ABC transporter ATP-binding protein [K02000; EC 7.6.2.9]
- B1209_15670: proline/glycine betaine ABC transporter ATP-binding protein [K02000; EC 7.6.2.9]
- B1209_07930: ABC transporter substrate-binding protein [K05845]
- B1209_09900: quaternary ammonium transporter [K05845]
- B1209_07945: osmoprotectant uptake system permease [K05846]
- B1209_09905: ABC transporter permease [K05846]
- B1209_09910: quaternary ammonium transporter [K05846]
- B1209_07940: ATP-binding protein [K05847; EC 7.6.2.9]
- B1209_25430: maltose ABC transporter substrate-binding protein MalE [K10108]
- B1209_25435: maltose ABC transporter permease MalF [K10109]
- malG (B1209_25440): maltose transporter permease [K10110]
- B1209_21025: sugar ABC transporter ATP-binding protein [K10111; EC 7.5.2.-]
- B1209_25420: ABC transporter ATP-binding protein [K10111; EC 7.5.2.-]
- B1209_09630: ABC transporter ATP-binding protein [K10112; EC 7.5.2.-]
- B1209_09850: ABC transporter ATP-binding protein [K10112; EC 7.5.2.-]
- B1209_21020: cyclodextrin-binding protein [K15770]
- B1209_21005: sugar ABC transporter permease [K15772]
- B1209_04630: sugar ABC transporter permease [K10193]
- B1209_04625: sugar ABC transporter permease [K10194]
- B1209_04620: ABC transporter ATP-binding protein [K10195]
- B1209_06210: sugar ABC transporter substrate-binding protein [K23545]
- B1209_02645: phospholipid-binding protein MlaC [K07323]
- B1209_02640: outer membrane lipid asymmetry maintenance protein MlaD [K02067]
- B1209_02635: ABC transporter permease [K02066]
- B1209_02650: phospholipid ABC transporter substrate-binding protein [K07122]
- B1209_02630: phospholipid ABC transporter ATP-binding protein MlaF [K02065]
- B1209_08630: ABC transporter substrate-binding protein [K10439]
- B1209_08895: ABC transporter substrate-binding protein [K10439]
- B1209_12955: sugar ABC transporter substrate-binding protein [K10439]
- B1209_19575: ABC transporter substrate-binding protein [K10439]
- B1209_26805: D-ribose ABC transporter substrate-binding protein [K10439]
- B1209_08625: ABC transporter permease [K10440]
- B1209_08905: ribose ABC transporter permease [K10440]
- B1209_12940: ABC transporter permease [K10440]
- B1209_19585: hypothetical protein [K10440]
- B1209_19590: ABC transporter permease [K10440]
- B1209_08620: ABC transporter ATP-binding protein [K10441; EC 7.5.2.7]
- B1209_08900: ABC transporter [K10441; EC 7.5.2.7]
- B1209_12945: ABC transporter ATP-binding protein [K10441; EC 7.5.2.7]
- B1209_25130: D-xylose ABC transporter ATP-binding protein [K10441; EC 7.5.2.7]
- B1209_26815: ribose ABC transporter ATP-binding protein RbsA [K10441; EC 7.5.2.7]
- B1209_26820: D-ribose pyranase [K06726; EC 5.4.99.62]
- B1209_09130: arabinose ABC transporter substrate-binding protein [K10537]
- araG (B1209_09135): L-arabinose ABC transporter ATP-binding protein AraG [K10539; EC 7.5.2.12]
- B1209_24415: sugar ABC transporter substrate-binding protein [K23508]
- B1209_24400: sugar ABC transporter permease YjfF [K23509]
- B1209_07815: galactose ABC transporter substrate-binding protein [K10540]
- B1209_07825: galactoside ABC transporter permease MglC [K10541]
- B1209_07820: galactose/methyl galactoside ABC transporter ATP-binding protein MglA [K10542; EC 7.5.2.11]
- B1209_00865: D-xylose ABC transporter substrate-binding protein [K10543]
- B1209_03765: ABC transporter substrate-binding protein [K10543]
- B1209_00855: sugar ABC transporter permease [K10544]
- B1209_03755: ABC transporter permease [K10544]
- B1209_00860: xylose ABC transporter ATP-binding protein [K10545; EC 7.5.2.10]
- B1209_25110: allose ABC transporter [K10550]
- B1209_25105: allose ABC transporter ATP-binding protein [K10551; EC 7.5.2.8]
- B1209_26475: rhamnose ABC transporter substrate-binding protein [K10559]
- B1209_26485: branched-chain amino acid ABC transporter permease [K10560]
- B1209_26490: branched-chain amino acid ABC transporter permease [K10561]
- B1209_26480: D-xylose ABC transporter ATP-binding protein [K10562; EC 7.5.2.-]
- B1209_19800: ABC transporter substrate-binding protein [K17202]
- B1209_19810: sugar ABC transporter ATP-binding protein [K17204]
- B1209_19210: rhizopine-binding protein [K17213]
- B1209_20270: rhizopine-binding protein [K17213]
- B1209_20260: ABC transporter [K17214]
- B1209_20265: D-xylose ABC transporter ATP-binding protein [K17215]
- B1209_01590: sn-glycerol-3-phosphate ABC transporter substrate-binding protein [K05813]
- B1209_24135: ABC transporter substrate-binding protein [K05813]
- B1209_01595: glycerol-3-phosphate transporter permease [K05814]
- B1209_24115: sugar ABC transporter permease [K05814]
- B1209_01600: glycerol-3-phosphate transporter [K05815]
- B1209_24120: ABC transporter permease [K05815]
- ugpC (B1209_01605): sn-glycerol-3-phosphate ABC transporter ATP-binding protein UgpC [K05816; EC 7.6.2.10]
- B1209_24130: ABC transporter ATP-binding protein [K05816; EC 7.6.2.10]
- B1209_26925: phosphate ABC transporter substrate-binding protein PstS [K02040]
- B1209_26930: phosphate ABC transporter permease subunit PstC [K02037]
- B1209_26935: phosphate ABC transporter, permease protein PstA [K02038]
- B1209_26940: phosphate ABC transporter ATP-binding protein [K02036; EC 7.3.2.1]
- B1209_21740: phosphonate ABC transporter, permease protein PhnE [K02042]
- B1209_21745: phosphonate ABC transporter, permease protein PhnE [K02042]
- B1209_21730: phosphonate ABC transporter ATP-binding protein [K02041; EC 7.3.2.2]
- B1209_07155: histidine ABC transporter substrate-binding protein HisJ [K10013]
- B1209_14385: ABC transporter substrate-binding protein [K10013]
- B1209_20150: ABC transporter substrate-binding protein [K10013]
- B1209_07170: amino acid ABC transporter permease [K10015]
- B1209_08165: polar amino acid ABC transporter permease [K10015]
- B1209_07165: amino acid ABC transporter permease [K10016]
- B1209_08160: ABC transporter [K10016]
- B1209_07175: histidine/lysine/arginine/ornithine ABC transporter ATP-binding protein HisP [K10017; EC 7.4.2.1]
- B1209_27435: histidine/lysine/arginine/ornithine ABC transporter ATP-binding protein [K10017; EC 7.4.2.1]
- B1209_07160: histidine ABC transporter substrate-binding protein HisJ [K10014]
- B1209_18565: amino acid ABC transporter substrate-binding protein [K10036]
- B1209_18570: glutamine ABC transporter permease GlnP [K10037]
- glnQ (B1209_18575): glutamine ABC transporter ATP-binding protein [K10038; EC 7.4.2.1]
- B1209_24745: arginine ABC transporter substrate-binding protein [K09996]
- B1209_18235: arginine ABC transporter substrate-binding protein [K09997]
- artM (B1209_18245): arginine transporter permease subunit ArtM [K09998]
- B1209_18240: arginine transporter permease subunit ArtQ [K09999]
- B1209_19365: glutamate/aspartate ABC transporter substrate-binding protein [K10001]
- B1209_19375: amino acid ABC transporter permease [K10002]
- B1209_19370: amino acid ABC transporter permease [K10003]
- artP (B1209_19380): arginine transporter ATP-binding subunit [K10004; EC 7.4.2.1]
- B1209_15510: ABC transporter substrate-binding protein [K10018]
- B1209_27385: ABC transporter substrate-binding protein [K10018]
- B1209_27405: ABC transporter substrate-binding protein [K10018]
- B1209_15500: ABC transporter permease [K10019]
- B1209_27400: ABC transporter permease [K10019]
- B1209_15505: ABC transporter permease [K10020]
- B1209_27395: ABC transporter permease [K10020]
- B1209_15495: histidine/lysine/arginine/ornithine ABC transporter ATP-binding protein [K10021; EC 7.4.2.1]
- B1209_03595: amino acid ABC transporter substrate-binding protein [K02424]
- B1209_09005: cystine ABC transporter substrate-binding protein [K02424]
- B1209_03585: cysteine ABC transporter permease [K10009]
- B1209_09015: amino acid ABC transporter permease [K10009]
- B1209_03590: ATP-binding protein [K10010; EC 7.4.2.1]
- B1209_01555: branched chain amino acid ABC transporter substrate-binding protein [K01999]
- B1209_01565: branched chain amino acid ABC transporter substrate-binding protein [K01999]
- B1209_13455: branched chain amino acid ABC transporter substrate-binding protein [K01999]
- B1209_20240: branched chain amino acid ABC transporter substrate-binding protein [K01999]
- B1209_13450: branched-chain amino acid ABC transporter permease [K01997]
- B1209_20220: branched-chain amino acid ABC transporter permease [K01997]
- livM (B1209_01575): branched-chain amino acid ABC transporter permease [K01998]
- B1209_13445: branched-chain amino acid ABC transporter permease [K01998]
- livG (B1209_01580): ABC transporter ATP-binding protein [K01995]
- B1209_13440: ABC transporter ATP-binding protein [K01995]
- B1209_20230: ABC transporter ATP-binding protein [K01995]
- B1209_13435: ABC transporter ATP-binding protein [K01996]
- B1209_20235: ABC transporter ATP-binding protein [K01996]
- B1209_00395: lipoprotein NlpA [K02073]
- B1209_04925: metal ABC transporter substrate-binding protein [K02073]
- metQ (B1209_10755): methionine ABC transporter substrate-binding protein MetQ [K02073]
- B1209_11340: methionine ABC transporter substrate-binding protein [K02073]
- metQ (B1209_11805): methionine ABC transporter substrate-binding protein MetQ [K02073]
- B1209_13150: metal ABC transporter substrate-binding protein [K02073]
- metQ (B1209_22080): methionine ABC transporter substrate-binding protein MetQ [K02073]
- B1209_04920: ABC transporter permease [K02072]
- B1209_11345: metal ABC transporter permease [K02072]
- B1209_13140: metal ABC transporter permease [K02072]
- B1209_22075: DL-methionine transporter permease subunit [K02072]
- B1209_04915: methionine ABC transporter ATP-binding protein [K02071]
- B1209_13145: ABC transporter [K02071]
- B1209_22070: D-methionine ABC transporter, ATP-binding protein [K02071]
- B1209_12760: urea ABC transporter substrate-binding protein [K11959]
- B1209_12770: urea ABC transporter permease subunit UrtC [K11961]
- B1209_12775: urea ABC transporter ATP-binding protein UrtD [K11962]
- B1209_12780: urea ABC transporter ATP-binding subunit UrtE [K11963]
- B1209_18740: ABC transporter ATP-binding protein [K11963]
- B1209_10610: oligopeptide ABC transporter substrate-binding protein OppA [K15580]
- B1209_15360: oligopeptide ABC transporter substrate-binding protein OppA [K15580]
- B1209_17730: oligopeptide ABC transporter substrate-binding protein OppA [K15580]
- oppB (B1209_10615): oligopeptide transporter permease [K15581]
- B1209_10620: peptide ABC transporter permease [K15582]
- oppD (B1209_10625): oligopeptide ABC transporter ATP-binding protein OppD [K15583]
- B1209_01010: ABC transporter substrate-binding protein [K12368]
- B1209_14115: ABC transporter substrate-binding protein [K12368]
- B1209_01015: dipeptide ABC transporter permease DppB [K12369]
- B1209_01020: dipeptide ABC transporter permease DppC [K12370]
- B1209_01025: dipeptide ABC transporter ATP-binding protein [K12371]
- dppF (B1209_01030): dipeptide ABC transporter ATP-binding protein [K12372]
- B1209_15460: peptide ABC transporter substrate-binding protein SapA [K19226]
- B1209_15465: antimicrobial peptide ABC transporter permease SapB [K19227]
- B1209_15470: antimicrobial peptide ABC transporter permease SapC [K19228]
- B1209_15480: ABC transporter ATP-binding protein [K19230]
- B1209_01335: nickel ABC transporter, nickel/metallophore periplasmic binding protein [K15584]
- B1209_01330: nickel ABC transporter permease subunit NikB [K15585]
- B1209_01325: nickel ABC transporter permease subunit NikC [K15586]
- B1209_01320: nickel import ATP-binding protein NikD [K15587; EC 7.2.2.11]
- B1209_01315: nickel import ATP-binding protein NikE [K10824; EC 7.2.2.11]
- B1209_18435: glutathione ABC transporter substrate-binding protein GsiB [K13889]
- B1209_18425: glutathione ABC transporter permease GsiD [K13891]
- B1209_18440: glutathione ABC transporter ATP-binding protein GsiA [K13892]
- B1209_07660: microcin C ABC transporter permease YejB [K13894]
- B1209_07655: microcin ABC transporter permease [K13895]
- B1209_07650: microcin C ABC transporter ATP-binding protein YejF [K13896]
- B1209_19725: Fe2+-enterobactin ABC transporter substrate-binding protein [K23185]
- B1209_19735: iron-enterobactin transporter [K23186]
- B1209_19740: iron-enterobactin transporter permease [K23187]
- B1209_19745: iron-enterobactin transporter ATP-binding protein [K23188; EC 7.2.2.17, 7.2.2.-]
- B1209_22310: iron-hydroxamate transporter ATP-binding subunit [K10829; EC 7.2.2.16]
- B1209_22275: cobalamin-binding protein [K06858]
- B1209_10750: vitamin B12 ABC transporter permease BtuC [K06073]
- B1209_10765: vitamin B12 ABC transporter ATP-binding protein BtuD [K06074; EC 7.6.2.8]
- B1209_09325: zinc ABC transporter substrate-binding protein [K09815]
- B1209_09315: zinc ABC transporter permease [K09816]
- B1209_09320: zinc ABC transporter ATP-binding protein ZnuC [K09817; EC 7.2.2.20]
- B1209_05245: metal ABC transporter substrate-binding protein [K11604]
- B1209_05235: hypothetical protein [K11605]
- B1209_05230: iron ABC transporter permease [K11606]
- B1209_05240: manganese/iron transporter ATP-binding protein [K11607]
- B1209_03105: autoinducer 2 ABC transporter substrate-binding protein [K10555]
- B1209_03100: autoinducer 2 import system permease LsrD [K10557]
- B1209_08365: sugar ABC transporter permease [K09690]
- B1209_08370: ABC transporter ATP-binding protein [K09691; EC 7.5.2.14]
- B1209_16675: outer membrane-specific lipoprotein transporter subunit LolC [K09808]
- B1209_11205: heme exporter protein CcmD [K02196]
- B1209_11200: heme ABC transporter permease [K02195]
- B1209_11190: heme ABC exporter ATP-binding protein CcmA [K02193; EC 7.6.2.5]
- B1209_24210: lipopolysaccharide ABC transporter permease LptF [K07091]
- B1209_02600: ABC transporter ATP-binding protein [K06861; EC 7.5.2.5]
- B1209_01530: cell division protein FtsX [K09811]
- B1209_01525: cell division ATP-binding protein FtsE [K09812]
- B1209_17995: lipid ABC transporter permease/ATP-binding protein [K11085; EC 7.5.2.6]
- B1209_21100: multidrug ABC transporter permease/ATP-binding protein [K18889]
- B1209_21095: multidrug ABC transporter permease/ATP-binding protein [K18890]
- B1209_18115: amino acid ABC transporter ATP-binding protein [K16012]
- B1209_18145: macrolide ABC transporter permease/ATP-binding protein MacB [K05685; EC 7.6.2.-]
- B1209_07550: multidrug ABC transporter permease/ATP-binding protein [K06159]
- B1209_05720: cyclic peptide transporter [K06160]

This pathway is ABC transporters - Klebsiella planticola.
KEGG pathway rpln02010
Class: Environmental Information Processing > Membrane transport
